Organism: Lactobacillus amylolyticus DSM 11664. Proteins placed by automatic annotation (unreviewed entries).

Sub-pathway: acetyl-CoA from acetate
Step 1 of 2: acetate kinase (EC 2.7.2.1). Genes: ackA (HMPREF0493_0115, D4YRI7), ackA (HMPREF0493_0632, D5QA62)
  acetate + ATP = acetyl phosphate + ADP [RHEA:11352]

Pathway: acetyl-CoA biosynthesis (metabolic intermediate biosynthesis) in Lactobacillus amylolyticus DSM 11664.
